Lus10021699.g targets
Linum usitatissimum, PlantRegMap

Method: promoter motif matches that lie in conserved elements or pass the FunTFBS conservation filter

Targets with a functional binding site (FunTFBS) (8):
Lus10010456.g, Lus10014442.g, Lus10032457.g, Lus10032362.g, Lus10035558.g, Lus10013328.g, Lus10023946.g, Lus10021631.g
